Pathway: Mannose type O-glycan biosynthesis - Microbacterium lemovicicum
KEGG pathway mlv00515
Organism: Microbacterium lemovicicum (Prokaryotes > Bacteria > Actinomycetota > Microbacterium)
Projected from a reference pathway through KEGG orthologs, so not all of it need apply to this organism.
Class: Metabolism > Glycan biosynthesis and metabolism

[Reactions]
  Dolichyl phosphate D-mannose + [Protein]-L-serine => (Man)1 (Ser/Thr)1. Dolichyl phosphate D-mannose + [Protein]-L-serine <=> Dolichyl phosphate + G13027 (R07620, EC 2.4.1.109). Catalysed by dolichyl-phosphate-mannose-protein mannosyltransferase: pmt (CVS47_02005).
